# Drug metabolism - other enzymes - Seohaeicola saemankumensis ac14
KEGG pathway ssak00983
Organism: Seohaeicola saemankumensis ac14
Projected from a reference pathway through KEGG orthologs, so not all of it need apply to this organism.
Only part of this genome's gene assignments is listed here.
Class: Metabolism > Xenobiotics biodegradation and metabolism

Reactions:
  6-Methylmercaptopurine => 6-Methylthiopurine 5'-monophosphate ribonucleotide. 6-Methylmercaptopurine + 5-Phospho-alpha-D-ribose 1-diphosphate <=> 6-Methylthiopurine 5'-monophosphate ribonucleotide + Diphosphate (R08238, EC 2.4.2.8). Catalysed by hypoxanthine phosphoribosyltransferase: hpt (ABWH93_00540).
  Mercaptopurine (INN) => 6-Thioinosine-5'-monophosphate. 6-Mercaptopurine + 5-Phospho-alpha-D-ribose 1-diphosphate <=> 6-Thioinosine-5'-monophosphate + Diphosphate (R08237, EC 2.4.2.8). Catalysed by hypoxanthine phosphoribosyltransferase: hpt.
  6-Thioxanthine 5'-monophosphate => 6-Thioguanosine monophosphate. 6-Thioxanthine 5'-monophosphate + ATP + L-Glutamine + H2O <=> 6-Thioguanosine monophosphate + AMP + Diphosphate + L-Glutamate (R08244, EC 6.3.5.2). Catalysed by GMP synthase (glutamine-hydrolysing): guaA (ABWH93_00585).
  Tioguanine (INN) => 6-Thioguanosine monophosphate. Thioguanine + 5-Phospho-alpha-D-ribose 1-diphosphate <=> 6-Thioguanosine monophosphate + Diphosphate (R08245, EC 2.4.2.8). Catalysed by hypoxanthine phosphoribosyltransferase: hpt.
